One subsystem of AGORA2 Acidaminococcus massiliensis Marseille P2828, a genome-scale metabolic model of Acidaminococcus massiliensis Marseille P2828, version 2.01: 17 reactions and 13 genes.

reaction | equation | compartment | EC | gene rule | PMID
L-aspartate oxidase | L-aspartate + Water + O2 → Hydrogen peroxide + Ammonium + Oxaloacetate | cytosol | 1.4.3.16 | BQ2657_RS09900 | -
L-aspartate oxidase | L-aspartate + Fumarate → proton + Iminoaspartate + Succinate | cytosol | 1.4.3.16 | - | -
quinolinate synthase | Dihydroxyacetone phosphate + Iminoaspartate → 2 Water + hydrogenphosphate + quinolinate(2-) | cytosol | 4.1.99.- | nadA [BQ2657_RS09905] | -
Nicotinate-Nucleotide Diphosphorylase (Carboxylating) | 2 proton + 5-Phospho-alpha-D-ribose 1-diphosphate + quinolinate(2-) → Carbon dioxide + Nicotinate D-ribonucleotide + Diphosphate | cytosol | 2.4.2.19 | nadC [BQ2657_RS09895] | -
Nicotinate-Nucleotide Adenylyltransferase | ATP + proton + Nicotinate D-ribonucleotide → Deamino-NAD+ + Diphosphate | cytosol | 2.7.7.1, 2.7.7.18 | nadD [BQ2657_RS02030] | -
NAD synthase (nh3) | ATP + Deamino-NAD+ + Ammonium → AMP + proton + Nicotinamide adenine dinucleotide + Diphosphate | cytosol | 6.3.1.5, 6.3.5.1 | nadE [BQ2657_RS06060] | -
Nicotinate-nucleotide dimethylbenzimidazole phosphoribosyltransferase | 5,6-Dimethylbenzimidazole + Nicotinate D-ribonucleotide → N1-(5-Phospho-alpha-D-ribosyl)-5,6-dimethylbenzimidazole + proton + Nicotinate | cytosol | 2.4.2.21 | - | -
nicotinic acid mononucleotide pyrophosphorylase | ATP + Water + Nicotinate + 5-Phospho-alpha-D-ribose 1-diphosphate → ADP + Nicotinate D-ribonucleotide + hydrogenphosphate + Diphosphate | cytosol | 6.3.4.21 | BQ2657_RS10375 | -
Nicotinate D-Ribonucleotide Phosphohydrolase | Water + Nicotinate D-ribonucleotide → Nicotinate D-ribonucleoside + hydrogenphosphate | cytosol | 3.1.3.-, 3.1.3.5 | BQ2657_RS08390 or (BQ2657_RS01775 or BQ2657_RS01780) | -
Nicotinamide-D-Ribonucleotide Amidohydrolase | Water + NMN ⇌ Ammonium + Nicotinate D-ribonucleotide | cytosol | 3.5.1.42 | BQ2657_RS09320 | -
NAPRTase | proton + Nicotinate + 5-Phospho-alpha-D-ribose 1-diphosphate → Nicotinate D-ribonucleotide + Diphosphate | cytosol | 2.4.2.11 | BQ2657_RS10375 | -
L-aspartate oxidase | L-aspartate + O2 → Hydrogen peroxide + proton + Iminoaspartate | cytosol | 1.4.3.16 | BQ2657_RS09900 | -
NAD diphosphatase | Water + Nicotinamide adenine dinucleotide → AMP + 2 proton + NMN | cytosol | 3.6.1.22, 3.6.1.9 | BQ2657_RS00085 | -
nicotinamide-nucleotide adenylyltransferase | ATP + proton + NMN → Nicotinamide adenine dinucleotide + Diphosphate | cytosol | 2.7.7.1, 2.7.7.18 | nadD [BQ2657_RS02030] | -
NAD Kinase | ATP + Nicotinamide adenine dinucleotide → ADP + proton + Nicotinamide adenine dinucleotide phosphate | cytosol | 2.7.1.23 | BQ2657_RS08485 | -
NAD kinase (dTTP) | dTTP + Nicotinamide adenine dinucleotide → dTDP + proton + Nicotinamide adenine dinucleotide phosphate | cytosol | 2.7.1.23 | BQ2657_RS08485 | -
nicotinamidase | Water + Nicotinamide → Nicotinate + Ammonium | cytosol | 3.5.1.19 | BQ2657_RS12390 | -

Genes: BQ2657_RS09900, BQ2657_RS00085, BQ2657_RS08485, nadE, BQ2657_RS10375, nadD, BQ2657_RS12390, nadC, BQ2657_RS08390, BQ2657_RS01775, BQ2657_RS01780, nadA, BQ2657_RS09320

Subsystem: NAD metabolism